MapMan bin: Cell wall organisation > cutin and suberin > cutin polyester biosynthesis
Species: Allium sativum
Database: MapMan bin assignment (PLAZA 5.0)
Identifier: 21.9.5
Parent bin: Cell wall organisation > cutin and suberin
Child terms with annotated genes: Cell wall organisation > cutin and suberin > cutin polyester biosynthesis > lysophospholipase (BDG) (14); Cell wall organisation > cutin and suberin > cutin polyester biosynthesis > cutin synthase (CD) (6)

Cell wall organisation > cutin and suberin > cutin polyester biosynthesis > lysophospholipase (BDG) (14):
- Asa0G05676
- Asa8G05649
- Asa3G00892
- Asa8G05127
- Asa7G05458
- Asa3G00009
- Asa0G05784
- Asa4G03840
- Asa7G06150
- Asa8G05129
- Asa4G03846
- Asa2G03562
- Asa7G04751
- Asa7G06151

Cell wall organisation > cutin and suberin > cutin polyester biosynthesis > cutin synthase (CD) (6):
Asa0G04097 Asa2G06474 Asa5G03514 Asa7G01661 Asa7G01664 Asa7G07745
